Sphingolipid metabolism - Chania multitudinisentens
KEGG pathway sfo00600
Organism: Chania multitudinisentens (Prokaryotes > Bacteria > Enterobacteria > Chania)
The steps and any description are KEGG's general ones. This genome's genes are matched to them by orthology.
Class: Metabolism > Lipid metabolism

## Reactions
* Sulfatide => Galactosylceramide. Sulfatide + H2O <=> Galactosylceramide + Sulfate (R04856, EC 3.1.6.1). Catalysed by arylsulfatase: Z042_16760.
* Lactosylceramide => Glucosylceramide. Lactosylceramide + H2O <=> Glucosylceramide + D-Galactose (R03355, EC 3.2.1.23). Catalysed by beta-galactosidase: lacZ (Z042_21005).
* Gangliotriaosylceramide-II3 sulfate => Lactosylceramide sulfate. Gangliotriaosylceramide-II3 sulfate + H2O <=> Lactosylceramide sulfate + N-Acetyl-D-galactosamine (R12963, EC 3.2.1.52). Catalysed by hexosaminidase: Z042_16015, Z042_19755.
* Globoside => alpha-D-Galactosyl-(1->4)-beta-D-galactosyl-(1->4)-beta-D-glucosyl-(1<->1)-ceramide. alpha-D-Galactosyl-(1->4)-beta-D-galactosyl-(1->4)-beta-D-glucosyl-(1<->1)-ceramide + N-Acetyl-D-galactosamine <=> Globoside + H2O (R04184, EC 3.2.1.52). Catalysed by hexosaminidase: Z042_16015, Z042_19755.
* N-Acetyl-D-galactosaminyl-(N-acetylneuraminyl)-D-galactosyl-D-glucosylceramide => GM3. N-Acetyl-D-galactosaminyl-(N-acetylneuraminyl)-D-galactosyl-D-glucosylceramide + H2O <=> GM3 + N-Acetyl-D-galactosamine (R04586, EC 3.2.1.52). Catalysed by hexosaminidase: Z042_16015, Z042_19755.
* GA2 => Lactosylceramide. GA2 + H2O <=> Lactosylceramide + N-Acetyl-D-galactosamine (R03492, EC 3.2.1.52). Catalysed by hexosaminidase: Z042_16015, Z042_19755.
